A KEGG organism pathway
Organism: Amycolatopsis orientalis (Prokaryotes > Bacteria > Actinomycetota > Amycolatopsis)
Projected from a reference pathway through KEGG orthologs, so not all of it need apply to this organism.

Reactions:
UDP-glucose => UDP-3-ketoglucose. UDP-glucose + NAD+ <=> UDP-3-ketoglucose + NADH + H+ (R06594, EC 1.1.1.-). Catalysed by oxidoreductase: SD37_10945, SD37_16805.
UDP-3-ketoglucose => UDP-kanosamine. UDP-3-ketoglucose + L-Glutamate <=> UDP-kanosamine + 2-Oxoglutarate (R06586, EC 2.6.1.-). Catalysed by 3-amino-5-hydroxybenzoate synthase: SD37_10940, SD37_16800.
UDP-kanosamine <=> Kanosamine (R06587). Catalysed by AHBA synthesis associated protein: SD37_10950, SD37_16825.
Kanosamine => Kanosamine 6-phosphate. ATP + Kanosamine <=> ADP + Kanosamine 6-phosphate (R06588, EC 2.7.1.179). Catalysed by kanosamine 6-kinase: SD37_11005.
Aminofructose 6-phosphate => Iminoerythrose 4-phosphate. Aminofructose 6-phosphate + D-Ribose 5-phosphate <=> Iminoerythrose 4-phosphate + Sedoheptulose 7-phosphate (R06590, EC 2.2.1.1). Catalysed by transketolase: SD37_27650, SD37_27655, SD37_09950, SD37_15020.
AminoDAHP => AminoDHQ. AminoDAHP <=> AminoDHQ + Orthophosphate (R06592). Catalysed by 5-deoxy-5-amino-3-dehydroquinate synthase: SD37_10975.
AminoDHQ => 5-Amino-5-deoxy-3-dehydroshikimate. AminoDHQ <=> 5-Amino-5-deoxy-3-dehydroshikimate + H2O (R06593). Catalysed by 5-deoxy-5-amino-3-dehydroquinate dehydratase: SD37_10935, SD37_16820.
5-Amino-5-deoxy-3-dehydroshikimate => 3-Amino-5-hydroxybenzoate. 5-Amino-5-deoxy-3-dehydroshikimate <=> 3-Amino-5-hydroxybenzoate + H2O (R06595, EC 4.2.1.144). Catalysed by 3-amino-5-hydroxybenzoate synthase: SD37_10940, SD37_16800.
Proansamitocin <=> 19-Chloroproansamitocin (R09851). Catalysed by FADH2-dependent halogenase: SD37_10910.
20-O-Methyl-19-chloroproansamitocin => N-Demethyl-desepoxymaytansinol. 20-O-Methyl-19-chloroproansamitocin + Carbamoyl phosphate <=> N-Demethyl-desepoxymaytansinol + Orthophosphate (R09853, EC 2.1.3.-). Catalysed by 7-O-carbamoyltransferase: SD37_10855.
Ansamitocinoside P-3 => 4''-O-Carbamoyl ansamitocinoside P-3. Ansamitocinoside P-3 + Carbamoyl phosphate <=> 4''-O-Carbamoyl ansamitocinoside P-3 + Orthophosphate (R09858, EC 2.1.3.-). Catalysed by 7-O-carbamoyltransferase: SD37_10855.

Other genes on the map:
SD37_10810: acetyltransferase [K15466]
SD37_10905: 3-hydroxyacyl-CoA dehydrogenase [K16024]
SD37_10900: methoxymalonate biosynthesis protein [K16025]
SD37_10895: acyl-CoA dehydrogenase [K16026; EC 1.2.99.11]
SD37_10890: hypothetical protein [K16027]
SD37_10885: SAM-dependent methyltransferase [K16028]

This pathway is Biosynthesis of ansamycins - Amycolatopsis orientalis.
KEGG pathway aori01051
Class: Metabolism > Metabolism of terpenoids and polyketides
